Pathway: Terpenoid backbone biosynthesis - Marisediminicola antarctica
KEGG pathway mant00900
Organism: Marisediminicola antarctica (Prokaryotes > Bacteria > Actinomycetota > Marisediminicola)
Projected from a reference pathway through KEGG orthologs, so not all of it need apply to this organism.
Class: Metabolism > Metabolism of terpenoids and polyketides

Terpenoids, also known as isoprenoids, are a large class of natural products consisting of isoprene (C5) units. There are two biosynthetic pathways, the mevalonate pathway and the non-mevalonate pathway or the MEP/DOXP pathway, for the terpenoid building blocks: isopentenyl diphosphate (IPP) and dimethylallyl diphosphate (DMAPP). The action of prenyltransferases then generates higher-order building blocks: geranyl diphosphate (GPP), farsenyl diphosphate (FPP), and geranylgeranyl diphosphate (GGPP), which are the precursors of monoterpenoids (C10), sesquiterpenoids (C15), and diterpenoids (C20), respectively. Condensation of these building blocks gives rise to the precursors of sterols (C30) and carotenoids (C40). The MEP/DOXP pathway is absent in higher animals and fungi, but in green plants the MEP/DOXP and mevalonate pathways co-exist in separate cellular compartments. The MEP/DOXP pathway, operating in the plastids, is responsible for the formation of essential oil monoterpenes and linalyl acetate, some sesquiterpenes, diterpenes, and carotenoids and phytol. The mevalonate pathway, operating in the cytosol, gives rise to triterpenes, sterols, and most sesquiterpenes.

C5 isoprenoid biosynthesis, non-mevalonate pathway (module M00096, complete in this genome)
(1) D-Glyceraldehyde 3-phosphate + Pyruvate <=> 1-Deoxy-D-xylulose 5-phosphate. Pyruvate + D-Glyceraldehyde 3-phosphate <=> 1-Deoxy-D-xylulose 5-phosphate + CO2 (R05636, EC 2.2.1.7). Catalysed by 1-deoxy-D-xylulose-5-phosphate synthase: BHD05_10100.
(2) 1-Deoxy-D-xylulose 5-phosphate => 2-C-Methyl-D-erythritol 4-phosphate. 2-C-Methyl-D-erythritol 4-phosphate + NADP+ <=> 1-Deoxy-D-xylulose 5-phosphate + NADPH + H+ (R05688, EC 1.1.1.267). Catalysed by 1-deoxy-D-xylulose-5-phosphate reductoisomerase: BHD05_08535.
(3) 2-C-Methyl-D-erythritol 4-phosphate => 4-(Cytidine 5'-diphospho)-2-C-methyl-D-erythritol. 2-C-Methyl-D-erythritol 4-phosphate + CTP <=> 4-(Cytidine 5'-diphospho)-2-C-methyl-D-erythritol + Diphosphate (R05633, EC 2.7.7.60). Catalysed by 2-C-methyl-D-erythritol 4-phosphate cytidylyltransferase / 2-C-methyl-D-erythritol 2,4-cyclodiphosphate synthase: BHD05_05470.
(4) 4-(Cytidine 5'-diphospho)-2-C-methyl-D-erythritol => 2-Phospho-4-(cytidine 5'-diphospho)-2-C-methyl-D-erythritol. 4-(Cytidine 5'-diphospho)-2-C-methyl-D-erythritol + ATP <=> 2-Phospho-4-(cytidine 5'-diphospho)-2-C-methyl-D-erythritol + ADP (R05634, EC 2.7.1.148). Catalysed by 4-diphosphocytidyl-2-C-methyl-D-erythritol kinase: BHD05_06120.
(5) 2-Phospho-4-(cytidine 5'-diphospho)-2-C-methyl-D-erythritol => 2-C-Methyl-D-erythritol 2,4-cyclodiphosphate. 2-Phospho-4-(cytidine 5'-diphospho)-2-C-methyl-D-erythritol <=> 2-C-Methyl-D-erythritol 2,4-cyclodiphosphate + CMP (R05637, EC 4.6.1.12). Catalysed by 2-C-methyl-D-erythritol 4-phosphate cytidylyltransferase / 2-C-methyl-D-erythritol 2,4-cyclodiphosphate synthase: BHD05_05470.
(6) 2-C-Methyl-D-erythritol 2,4-cyclodiphosphate => 1-Hydroxy-2-methyl-2-butenyl 4-diphosphate. 2-C-Methyl-D-erythritol 2,4-cyclodiphosphate + 2 Reduced ferredoxin <=> 1-Hydroxy-2-methyl-2-butenyl 4-diphosphate + H2O + 2 Oxidized ferredoxin (R08689, EC 1.17.7.1). Catalysed by (E)-4-hydroxy-3-methylbut-2-enyl-diphosphate synthase: BHD05_08610. Alternatively: 1-Hydroxy-2-methyl-2-butenyl 4-diphosphate + H2O + Oxidized flavodoxin <=> 2-C-Methyl-D-erythritol 2,4-cyclodiphosphate + Reduced flavodoxin (R10859, EC 1.17.7.3). Catalysed by (E)-4-hydroxy-3-methylbut-2-enyl-diphosphate synthase: BHD05_08610.
(7) 1-Hydroxy-2-methyl-2-butenyl 4-diphosphate => Isopentenyl diphosphate. 1-Hydroxy-2-methyl-2-butenyl 4-diphosphate + 2 Reduced ferredoxin + 2 H+ <=> Isopentenyl diphosphate + 2 Oxidized ferredoxin + H2O (R05884, EC 1.17.7.4). Catalysed by 4-hydroxy-3-methylbut-2-en-1-yl diphosphate reductase: BHD05_06690.
(8) Isopentenyl diphosphate <=> Dimethylallyl diphosphate (R01123, EC 5.3.3.2). Catalysed by isopentenyl-diphosphate Delta-isomerase: BHD05_02580.

C10-C20 isoprenoid biosynthesis, bacteria (module M00364, complete in this genome)
(1) Dimethylallyl diphosphate + Isopentenyl diphosphate => Geranyl diphosphate. Dimethylallyl diphosphate + Isopentenyl diphosphate <=> Diphosphate + Geranyl diphosphate (R01658, EC 2.5.1.1). Catalysed by geranylgeranyl diphosphate synthase, type I: BHD05_11640; geranylgeranyl diphosphate synthase, type II: BHD05_02585.
(2) Geranyl diphosphate + Isopentenyl diphosphate => trans,trans-Farnesyl diphosphate. Geranyl diphosphate + Isopentenyl diphosphate <=> Diphosphate + trans,trans-Farnesyl diphosphate (R02003, EC 2.5.1.10). Catalysed by geranylgeranyl diphosphate synthase, type I: BHD05_11640; geranylgeranyl diphosphate synthase, type II: BHD05_02585.
(3) trans,trans-Farnesyl diphosphate + Isopentenyl diphosphate => Geranylgeranyl diphosphate. trans,trans-Farnesyl diphosphate + Isopentenyl diphosphate <=> Diphosphate + Geranylgeranyl diphosphate (R02061, EC 2.5.1.29). Catalysed by geranylgeranyl diphosphate synthase, type I: BHD05_11640; geranylgeranyl diphosphate synthase, type II: BHD05_02585.

Further reactions
  Acetyl-CoA <=> Acetoacetyl-CoA. 2 Acetyl-CoA <=> CoA + Acetoacetyl-CoA (R00238, EC 2.3.1.9). Catalysed by acetyl-CoA C-acetyltransferase: BHD05_03995, BHD05_08555.
  Geranyl diphosphate + Isopentenyl diphosphate => 2-cis,6-trans-Farnesyl diphosphate. Geranyl diphosphate + Isopentenyl diphosphate <=> 2-cis,6-trans-Farnesyl diphosphate + Diphosphate (R08528, EC 2.5.1.68). Catalysed by short-chain Z-isoprenyl diphosphate synthase: BHD05_06645.
  1-Hydroxy-2-methyl-2-butenyl 4-diphosphate => Dimethylallyl diphosphate. Dimethylallyl diphosphate + 2 Oxidized ferredoxin + H2O <=> 1-Hydroxy-2-methyl-2-butenyl 4-diphosphate + 2 Reduced ferredoxin + 2 H+ (R08210, EC 1.17.7.4). Catalysed by 4-hydroxy-3-methylbut-2-en-1-yl diphosphate reductase: BHD05_06690.
  trans,trans-Farnesyl diphosphate => di-trans,poly-cis-Undecaprenyl diphosphate. trans,trans-Farnesyl diphosphate + 8 Isopentenyl diphosphate <=> di-trans,poly-cis-Undecaprenyl diphosphate + 8 Diphosphate (R06447, EC 2.5.1.31). Catalysed by undecaprenyl diphosphate synthase: BHD05_09425.

Modules complete in this genome
  C10-C20 isoprenoid biosynthesis, bacteria (M00364)
  C10-C20 isoprenoid biosynthesis, archaea (M00365)
  C5 isoprenoid biosynthesis, non-mevalonate pathway (M00096)
